Amino Acid Metabolism in Virgibacillus dakarensis Marseille P3469
Subsystem of EMBL GEMs Virgibacillus dakarensis Marseille P3469, a genome-scale metabolic model of Virgibacillus dakarensis Marseille P3469. It holds 3 reactions and 3 genes.
The model file names no subsystems; reactions are grouped by the subsystem or pathway that their identifiers have in BiGG, VMH, KEGG or MetaCyc, so a group may be only a fragment of its pathway.

1. L-alanine dehydrogenase, EC 1.4.1.1
   L-Alanine + H2O + NAD+ → H+ + NADH + Ammonium + Pyruvate  (cytosol)
   Genes: WP_088050868.1

2. Pyridoxal-5-phosphate synthase
   Glyceraldehyde 3-phosphate + L-Glutamine + Alpha-D-Ribose 5-phosphate → L-Glutamate + H+ + 3 H2O + Phosphate + Pyridoxal 5'-phosphate  (cytosol)

3. Ornithine transacetylase, EC 2.3.1.35
   N2-Acetyl-L-ornithine + L-Glutamate ⇌ N-Acetyl-L-glutamate + Ornithine  (cytosol)
   Genes: WP_088049672.1 or WP_088050570.1

Genes: WP_088050868.1, WP_088049672.1, WP_088050570.1